Carbohydrate-active enzymes of one genome, by CAZy family (locus or protein name [GenBank protein]).
Glycoside Hydrolases (GH) in 58 proteins; GlycosylTransferases (GT) in 66 proteins; Carbohydrate Esterases (CE) in 2 proteins; Auxiliary Activitys (AA) in 7 proteins; Carbohydrate-Binding Modules (CBM) in 15 proteins

GH5 (5): PACBIOSEQ_LOCUS320 [CAC9922910.1]; PACBIOSEQ_LOCUS6227 [CAC9946834.1]; PACBIOSEQ_LOCUS1856 [CAC9929798.1]; PACBIOSEQ_LOCUS1329 [CAC9927344.1]; PACBIOSEQ_LOCUS4287 [CAC9939889.1]
GH13 (9): PACBIOSEQ_LOCUS579 (fragment) [CAC9923954.1]; PACBIOSEQ_LOCUS5830 [CAC9945512.1]; PACBIOSEQ_LOCUS2291 [CAC9931904.1]; PACBIOSEQ_LOCUS3113 [CAC9935597.1]; PACBIOSEQ_LOCUS1654 [CAC9928825.1]; PACBIOSEQ_LOCUS3088 [CAC9935422.1]; PACBIOSEQ_LOCUS3096 [CAC9935464.1]; PACBIOSEQ_LOCUS3117 [CAC9935608.1]; PACBIOSEQ_LOCUS3084 [CAC9935401.1]
GH13+GH133 (1): PACBIOSEQ_LOCUS6974 [CAC9949367.1]
GH16 (3): PACBIOSEQ_LOCUS6942 [CAC9949264.1]; PACBIOSEQ_LOCUS2917 [CAC9934768.1]; PACBIOSEQ_LOCUS2981 [CAC9934947.1]
GH17 (4): PACBIOSEQ_LOCUS3079 [CAC9935378.1]; PACBIOSEQ_LOCUS5030 [CAC9942443.1]; PACBIOSEQ_LOCUS2728 [CAC9933918.1]; PACBIOSEQ_LOCUS3076 [CAC9935363.1]
GH18 (1): PACBIOSEQ_LOCUS1453 [CAC9927831.1]
GH18+CBM19 (1): PACBIOSEQ_LOCUS4272 [CAC9939844.1]
GH28 (1): PACBIOSEQ_LOCUS3517 [CAC9937201.1]
GH31 (1): PACBIOSEQ_LOCUS509 [CAC9923639.1]
GH32 (1): PACBIOSEQ_LOCUS1661 [CAC9928866.1]
GH37 (2): PACBIOSEQ_LOCUS257 [CAC9922666.1]; PACBIOSEQ_LOCUS1042 [CAC9926213.1]
GH38 (1): PACBIOSEQ_LOCUS2566 [CAC9933191.1]
GH47 (3): PACBIOSEQ_LOCUS3495 [CAC9937173.1]; PACBIOSEQ_LOCUS4014 [CAC9938981.1]; PACBIOSEQ_LOCUS5370 [CAC9943590.1]
GH63 (1): PACBIOSEQ_LOCUS2729 [CAC9933924.1]
GH65 (1): PACBIOSEQ_LOCUS6788 [CAC9948812.1]
GH72 (3): PACBIOSEQ_LOCUS5852 [CAC9945586.1]; PACBIOSEQ_LOCUS4921 [CAC9942108.1]; PACBIOSEQ_LOCUS5969 [CAC9945931.1]
GH72+CBM43 (2): PACBIOSEQ_LOCUS5033 [CAC9942454.1]; PACBIOSEQ_LOCUS4347 [CAC9939999.1]
GH76 (2): PACBIOSEQ_LOCUS3744 [CAC9938059.1]; PACBIOSEQ_LOCUS4945 [CAC9942171.1]
GH81 (2): PACBIOSEQ_LOCUS4113 [CAC9939341.1]; PACBIOSEQ_LOCUS5816 [CAC9945365.1]
GH132 (5): PACBIOSEQ_LOCUS3844 [CAC9938351.1]; PACBIOSEQ_LOCUS4955 [CAC9942189.1]; PACBIOSEQ_LOCUS3221 [CAC9936126.1]; PACBIOSEQ_LOCUS5656 [CAC9944891.1]; PACBIOSEQ_LOCUS1704 [CAC9929121.1]
GHnc (5): PACBIOSEQ_LOCUS4902 [CAC9942064.1]; PACBIOSEQ_LOCUS347 [CAC9923004.1]; PACBIOSEQ_LOCUS610 [CAC9924102.1]; PACBIOSEQ_LOCUS1101 [CAC9926460.1]; PACBIOSEQ_LOCUS1615 [CAC9928507.1]
GT1 (3): PACBIOSEQ_LOCUS2702 [CAC9933807.1]; PACBIOSEQ_LOCUS4162 [CAC9939495.1]; PACBIOSEQ_LOCUS340 [CAC9922977.1]
GT2 (4): PACBIOSEQ_LOCUS6973 [CAC9949363.1]; PACBIOSEQ_LOCUS6512 [CAC9947859.1]; PACBIOSEQ_LOCUS5531 [CAC9944396.1]; PACBIOSEQ_LOCUS285 [CAC9922786.1]
GT3 (2): PACBIOSEQ_LOCUS2386 [CAC9932343.1]; PACBIOSEQ_LOCUS4242 [CAC9939741.1]
GT4 (3): PACBIOSEQ_LOCUS6569 [CAC9948016.1]; PACBIOSEQ_LOCUS2671 [CAC9933681.1]; PACBIOSEQ_LOCUS5675 [CAC9944948.1]
GT8 (3): PACBIOSEQ_LOCUS3201 [CAC9936011.1]; PACBIOSEQ_LOCUS3859 [CAC9938411.1]; PACBIOSEQ_LOCUS6368 [CAC9947314.1]
GT15 (9): PACBIOSEQ_LOCUS6705 (fragment) [CAC9948508.1]; PACBIOSEQ_LOCUS482 [CAC9923535.1]; PACBIOSEQ_LOCUS3199 [CAC9936001.1]; PACBIOSEQ_LOCUS3862 [CAC9938422.1]; PACBIOSEQ_LOCUS1746 [CAC9929333.1]; PACBIOSEQ_LOCUS6122 [CAC9946458.1]; PACBIOSEQ_LOCUS1574 [CAC9928348.1]; PACBIOSEQ_LOCUS474 [CAC9923495.1]; PACBIOSEQ_LOCUS5708 [CAC9945020.1]
GT20 (4): PACBIOSEQ_LOCUS1123 [CAC9926559.1]; PACBIOSEQ_LOCUS4555 [CAC9940990.1]; PACBIOSEQ_LOCUS4975 [CAC9942249.1]; PACBIOSEQ_LOCUS402 [CAC9923206.1]
GT22 (4): PACBIOSEQ_LOCUS5505 [CAC9944293.1]; PACBIOSEQ_LOCUS2578 [CAC9933249.1]; PACBIOSEQ_LOCUS5776 [CAC9945223.1]; PACBIOSEQ_LOCUS6178 [CAC9946660.1]
GT24 (1): PACBIOSEQ_LOCUS6384 [CAC9947361.1]
GT32 (4): PACBIOSEQ_LOCUS6701 [CAC9948494.1]; PACBIOSEQ_LOCUS2716 [CAC9933862.1]; PACBIOSEQ_LOCUS3438 [CAC9937025.1]; PACBIOSEQ_LOCUS437 [CAC9923344.1]
GT33 (1): PACBIOSEQ_LOCUS386 [CAC9923142.1]
GT34 (2): PACBIOSEQ_LOCUS1312 [CAC9927277.1]; PACBIOSEQ_LOCUS3155 [CAC9935767.1]
GT35 (1): PACBIOSEQ_LOCUS6944 [CAC9949267.1]
GT39 (7): PACBIOSEQ_LOCUS937 [CAC9925730.1]; PACBIOSEQ_LOCUS58 [CAC9921871.1]; PACBIOSEQ_LOCUS2993 [CAC9934991.1]; PACBIOSEQ_LOCUS1378 [CAC9927516.1]; PACBIOSEQ_LOCUS3508 [CAC9937192.1]; PACBIOSEQ_LOCUS6369 [CAC9947318.1]; PACBIOSEQ_LOCUS938 [CAC9925734.1]
GT48 (3): PACBIOSEQ_LOCUS5031 [CAC9942447.1]; PACBIOSEQ_LOCUS4345 [CAC9939993.1]; PACBIOSEQ_LOCUS2791 [CAC9934255.1]
GT57 (2): PACBIOSEQ_LOCUS6012 [CAC9946064.1]; PACBIOSEQ_LOCUS6087 [CAC9946329.1]
GT58 (1): PACBIOSEQ_LOCUS164 [CAC9922268.1]
GT59 (1): PACBIOSEQ_LOCUS3024 [CAC9935115.1]
GT62 (3): PACBIOSEQ_LOCUS6708 [CAC9948520.1]; PACBIOSEQ_LOCUS4537 [CAC9940916.1]; PACBIOSEQ_LOCUS1957 [CAC9930364.1]
GT66 (1): PACBIOSEQ_LOCUS2733 [CAC9933946.1]
GT71 (6): PACBIOSEQ_LOCUS5809 [CAC9945336.1]; PACBIOSEQ_LOCUS1833 [CAC9929697.1]; PACBIOSEQ_LOCUS2449 [CAC9932698.1]; PACBIOSEQ_LOCUS277 [CAC9922746.1]; PACBIOSEQ_LOCUS3152 [CAC9935749.1]; PACBIOSEQ_LOCUS2008 [CAC9930583.1]
GT76 (1): PACBIOSEQ_LOCUS260 [CAC9922681.1]
CE4 (2): PACBIOSEQ_LOCUS4298 [CAC9939904.1]; PACBIOSEQ_LOCUS4300 [CAC9939910.1]
AA1 (3): PACBIOSEQ_LOCUS4737 [CAC9941538.1]; PACBIOSEQ_LOCUS2308 [CAC9931979.1]; PACBIOSEQ_LOCUS1597 [CAC9928441.1]
AA2 (1): PACBIOSEQ_LOCUS3868 [CAC9938439.1]
AA6 (3): PACBIOSEQ_LOCUS660 [CAC9924296.1]; PACBIOSEQ_LOCUS315 [CAC9922896.1]; PACBIOSEQ_LOCUS1071 [CAC9926350.1]
CBM18+GH16 (2): PACBIOSEQ_LOCUS1953 [CAC9930341.1]; PACBIOSEQ_LOCUS4185 [CAC9939567.1]
CBM21 (4): PACBIOSEQ_LOCUS1792 [CAC9929530.1]; PACBIOSEQ_LOCUS4259 [CAC9939798.1]; PACBIOSEQ_LOCUS2073 [CAC9930863.1]; PACBIOSEQ_LOCUS6213 [CAC9946780.1]
CBM48 (5): PACBIOSEQ_LOCUS6554 [CAC9947984.1]; PACBIOSEQ_LOCUS2500 [CAC9932934.1]; PACBIOSEQ_LOCUS2041 [CAC9930718.1]; PACBIOSEQ_LOCUS5300 [CAC9943392.1]; PACBIOSEQ_LOCUS5549 [CAC9944468.1]
CBM48+GH13 (1): PACBIOSEQ_LOCUS1992 [CAC9930532.1]

This is Saccharomyces cerevisiae JXXY16.1.